# Novobiocin biosynthesis - Caldilinea aerophila
KEGG pathway cap00401
Organism: Caldilinea aerophila (Prokaryotes > Bacteria > Chloroflexota > Caldilinea)
Projected from a reference pathway through KEGG orthologs, so not all of it need apply to this organism.
Class: Metabolism > Biosynthesis of other secondary metabolites

Reactions
  L-Tyrosine <=> 3-(4-Hydroxyphenyl)pyruvate. L-Tyrosine + 2-Oxoglutarate <=> 3-(4-Hydroxyphenyl)pyruvate + L-Glutamate (R00734, EC 2.6.1.1, 2.6.1.9). Catalysed by aspartate aminotransferase: CLDAP_09290; aspartate aminotransferase: CLDAP_18850; histidinol-phosphate aminotransferase: hisC (CLDAP_22110), hisC (CLDAP_36640).
  Prephenate => 3-(4-Hydroxyphenyl)pyruvate. Prephenate + NAD+ <=> 3-(4-Hydroxyphenyl)pyruvate + CO2 + NADH + H+ (R01728, EC 1.3.1.12). Catalysed by prephenate dehydrogenase: CLDAP_06110, CLDAP_21740.
